Organism: Rattus norvegicus (translated from human by orthology)
Evidence: text mining, prediction, high-throughput screens or automatic expansion of pathway diagrams; not curated as such by hand

Text-mined or predicted regulation:
Gsk3b acts on [this gene product] [NetworKIN; PMID 17570479]
Mapk8 acts on [this gene product] [NetworKIN; PMID 17570479]
Prkcb (Protein kinase C beta type) acts on [this gene product] [NetworKIN; PMID 17570479]
Signalling regulators without a cited paper, each acts on [this gene product]: Prkg2 [Reactome]
A0A0G2JSI8 regulates transcription of [this gene product] [HTRIdb, ReMap, DoRothEA confidence D; PMID 20610535]
A6IUK8 regulates transcription of [this gene product] [HTRIdb, ReMap, DoRothEA confidence D; PMID 21245298]
D3ZGG0 induces transcription of [this gene product] [ExTRI; PMID 24012852]
Transcription factors without a cited paper, each regulates transcription of [this gene product]: A0A0A0MY02, A0A0G2JXN7, A0A8I5ZW83, A0A8I6ADX8, A0A8I6AKC1, A0A8I6AMA1, A0A8I6GBK7, A6HB98, A6HC66, A6HID6, A6HIJ2, A6IHA5, A6IHU9, A6ILF7, A6JDG0, A6JL60, A6JXS1, A6K0R2, A6K7B1, A6KC47, Arnt, Ascl1, Atf2, Atf3, B0BMU5, Bcl11a, Bhlhe40, Bmal1, Cdx2, Cebpb, Clock, Crem, Ebf1, Eomes, Erg, Esrra, Fli1, Foxm1, Foxo1, Foxp1, Gata1, Gata6, Grhl2, Hsf1, Jun, Kdm5b, Lhx2, Lyl1, Mafb, Maff, Mafg, Max, Mbd2, Mbd3, Mef2a, Mef2c, Meis1, Myc, Ncoa2, Ncoa3, Nfe2l1, Nfic, Nfkb2, Nme2, Nr3c1, Nr4a1, Onecut1, Otx2, Pax6, Pax8, Pdx1, Prox1, Q6MG87, Rbpj, Rela, Relb, Runx2, Runx3, Rxra, Satb1, Setdb1, Smad1, Smad3, Snai2, Sox11, Tcf12, Tead4, Terf1, Tfap2a, Tp63, Twist1, Yy1, Zc3h8, Zfp1007l1, Zfp263, Zfp273l-ps1, Znf143, Znf750 [ReMap, DoRothEA confidence D]; A0A8I5ZMQ8, Epas1, Esr1, Fos, Foxa1, Gata2, Hnf4a, Runx1, Tal1, Tfap2c, Tp53 [PAZAR, ReMap, DoRothEA confidence B]; A0A8I5ZMT2, A6JIQ4, Pgr [ARACNe-GTEx, ReMap, DoRothEA confidence C]; Batf, Myod1, Nfe2, Nr2f2 [HOCOMOCO, ReMap, DoRothEA confidence C]; E2f4, Egr1, Ets1, Prdm14 [PAZAR, DoRothEA confidence D]; Elk1, Etv4 [RegNetwork, TRED, DoRothEA confidence D]; Fosl1, Fosl2, Jund, Lef1, Nfe2l2, Tcf7l2 [JASPAR, ReMap, DoRothEA confidence C]; Gata3 [HOCOMOCO, PAZAR, ReMap, DoRothEA confidence B]

Target: Kcnma1
Identifier: A0A8I6A598